A KEGG organism pathway
Organism: Kwoniella bestiolae (Eukaryotes > Fungi > Basidiomycetes > Tremellomycetes)
The steps and any description are KEGG's general ones. This genome's genes are matched to them by orthology.

Reactions:
* Succinate + Quinone => Fumarate + Hydroquinone. Quinone + Succinate <=> Hydroquinone + Fumarate (R02164, EC 1.3.5.1). Catalysed by succinate dehydrogenase (ubiquinone) flavoprotein subunit: I302_108105 (30211929); succinate dehydrogenase (ubiquinone) iron-sulfur subunit: I302_108952 (30212493); succinate dehydrogenase (ubiquinone) cytochrome b560 subunit: I302_106093 (30209618); succinate dehydrogenase (ubiquinone) membrane anchor subunit: I302_105427 (30213107).
* Ubiquinone + NADH + H+ => Ubiquinol + NAD+. Ubiquinone + NADH + H+ + 4 H+ <=> Ubiquinol + NAD+ + 4 H+ (R11945, EC 7.1.1.2). Catalysed by NADH dehydrogenase (ubiquinone) Fe-S protein 1: I302_105291 (30212978); NADH dehydrogenase (ubiquinone) Fe-S protein 2: I302_102056 (30205140); NADH dehydrogenase (ubiquinone) Fe-S protein 3: I302_101029 (30208804); NADH dehydrogenase (ubiquinone) Fe-S protein 7: I302_108992 (30212532); NADH dehydrogenase (ubiquinone) Fe-S protein 8: I302_108885 (30212421); NADH dehydrogenase (ubiquinone) flavoprotein 1: I302_106859 (30210275); NADH dehydrogenase (ubiquinone) flavoprotein 2: I302_102193 (30205280).
* Ubiquinone + Succinate <=> Ubiquinol + Fumarate (R13223, EC 1.3.5.1). Catalysed by succinate dehydrogenase (ubiquinone) flavoprotein subunit: I302_108105; succinate dehydrogenase (ubiquinone) iron-sulfur subunit: I302_108952.

Other genes on the map:
* I302_108835 (30212373): (RefSeq) ubiquinol-cytochrome c reductase, iron-sulfur subunit [K00411; EC 7.1.1.8]
* I302_101589 (30204670): ubiquinol-cytochrome c reductase cytochrome c1 subunit [K00413]
* I302_106126 (30209649): ubiquinol-cytochrome c reductase core subunit 2 [K00415]
* I302_101182 (30208955): ubiquinol-cytochrome c reductase subunit 6 [K00416]
* I302_102604 (30205690): ubiquinol-cytochrome c reductase subunit 8 [K00418]
* I302_102062 (30205146): ubiquinol-cytochrome c reductase subunit 9 [K00419]
* I302_108331 (30211698): ubiquinol-cytochrome c reductase subunit 10 [K00420]
* I302_108628 (30212164): (RefSeq) inorganic pyrophosphatase [K01507; EC 3.6.1.1]
* I302_107062 (30210072): (RefSeq) plasma-membrane proton-efflux P-type ATPase [K01535; EC 7.1.2.1]
* I302_107294 (30211369): (RefSeq) plasma-membrane proton-efflux P-type ATPase [K01535; EC 7.1.2.1]
* I302_109032 (30212574): F-type H+-transporting ATP synthase subunit e [K01549]
* I302_104000 (30207104): F-type H+-transporting ATPase subunit b [K02127]
* I302_101308 (30209081): F-type H+-transporting ATPase subunit alpha [K02132]
* I302_101455 (30204537): (RefSeq) ATP synthase subunit beta, mitochondrial [K02133; EC 7.1.2.2]
* I302_105467 (30213148): F-type H+-transporting ATPase subunit delta [K02134]
* I302_100545 (30208319): F-type H+-transporting ATPase subunit epsilon [K02135]
* I302_108646 (30212182): F-type H+-transporting ATPase subunit gamma [K02136]
* I302_106687 (30210450): F-type H+-transporting ATPase subunit O [K02137]
* I302_104876 (30213452): F-type H+-transporting ATPase subunit d [K02138]
* I302_102344 (30205436): F-type H+-transporting ATPase subunit f [K02139]
* I302_102330 (30205422): F-type H+-transporting ATPase subunit g [K02140]
* I302_100651 (30208425): F-type H+-transporting ATPase subunit h [K02141]
* I302_104084 (30207188): F-type H+-transporting ATPase subunit j [K02142]
* I302_102800 (30205894): V-type H+-transporting ATPase subunit H [K02144]
* I302_108970 (30212510): (RefSeq) V-type proton ATPase catalytic subunit A isoform 2 [K02145; EC 7.1.2.2]
* I302_103374 (30206474): V-type H+-transporting ATPase subunit d [K02146]
* I302_108356 (30211670): V-type H+-transporting ATPase subunit B [K02147]
* I302_102182 (30205268): V-type H+-transporting ATPase subunit C [K02148]
* I302_107880 (30210777): V-type H+-transporting ATPase subunit D [K02149]
* I302_101993 (30205076): V-type H+-transporting ATPase subunit E [K02150]
* I302_101200 (30208972): V-type H+-transporting ATPase subunit F [K02151]
* I302_101604 (30204684): V-type H+-transporting ATPase subunit G [K02152]
* I302_106253 (30209776): V-type H+-transporting ATPase subunit e [K02153]
* I302_106517 (30210622): V-type H+-transporting ATPase subunit a [K02154]
* I302_103585 (30206685): V-type H+-transporting ATPase 16kDa proteolipid subunit [K02155]
* I302_106062 (30209586): V-type H+-transporting ATPase 16kDa proteolipid subunit [K02155]
* I302_104847 (30213483): cytochrome c oxidase assembly protein subunit 11 [K02258]
* I302_102528 (30205616): (RefSeq) uncharacterized protein [K02259; EC 1.17.99.9]
* I302_101678 (30204754): cytochrome c oxidase assembly protein subunit 17 [K02260]
* I302_103602 (30206703): cytochrome c oxidase subunit 4 [K02263]
* I302_104973 (30213355): cytochrome c oxidase subunit 5a [K02264]
* I302_106163 (30209685): cytochrome c oxidase subunit 5b [K02265]
* I302_102299 (30205390): cytochrome c oxidase subunit 6a [K02266]
* I302_106908 (30210225): cytochrome c oxidase subunit 7c [K02272]
* I302_100137 (30207912): V-type H+-transporting ATPase 21kDa proteolipid subunit [K03661]
* I302_102961 (30206056): (RefSeq) uncharacterized protein [K03885; EC 1.6.5.9]
* I302_107468 (30211190): (RefSeq) uncharacterized protein [K03885; EC 1.6.5.9]
* I302_102632 (30205720): NADH dehydrogenase (ubiquinone) Fe-S protein 4 [K03937]
* I302_104492 (30207597): NADH dehydrogenase (ubiquinone) Fe-S protein 6 [K03939]
* I302_101854 (30204932): NADH dehydrogenase (ubiquinone) 1 alpha subcomplex subunit 2 [K03946]
* I302_105768 (30209289): NADH dehydrogenase (ubiquinone) 1 alpha subcomplex subunit 4 [K03948]
* I302_104598 (30207703): NADH dehydrogenase (ubiquinone) 1 alpha subcomplex subunit 5 [K03949]
* I302_101999 (30205082): NADH dehydrogenase (ubiquinone) 1 alpha subcomplex subunit 6 [K03950]
* I302_106101 (30209626): NADH dehydrogenase (ubiquinone) 1 alpha subcomplex subunit 8 [K03952]
* I302_100640 (30208413): NADH dehydrogenase (ubiquinone) 1 alpha subcomplex subunit 9 [K03953]
* I302_106917 (30210216): NADH dehydrogenase (ubiquinone) 1 alpha/beta subcomplex 1, acyl-carrier protein [K03955]
* I302_108187 (30211846): NADH dehydrogenase (ubiquinone) 1 beta subcomplex subunit 3 [K03959]
* I302_104167 (30207273): NADH dehydrogenase (ubiquinone) 1 beta subcomplex subunit 7 [K03963]
* I302_106005 (30209528): NADH dehydrogenase (ubiquinone) 1 beta subcomplex subunit 8 [K03964]
* I302_108772 (30212308): NADH dehydrogenase (ubiquinone) 1 beta subcomplex subunit 9 [K03965]
* I302_102812 (30205906): cytochrome c [K08738]
* I302_107715 (30210945): NADH dehydrogenase (ubiquinone) 1 alpha subcomplex subunit 12 [K11352]
* I302_108883 (30212419): NADH dehydrogenase (ubiquinone) 1 alpha subcomplex subunit 13 [K11353]

The pathway described above: Oxidative phosphorylation - Kwoniella bestiolae
KEGG pathway kbi00190
Class: Metabolism > Energy metabolism

Modules complete in this genome:
* Succinate dehydrogenase (ubiquinone) (M00148)
